CTP biosynthesis via de novo pathway in Dendronalium phyllosphericum CENA369

Class: Pyrimidine metabolism. Proteins placed by automatic annotation (unreviewed entries).

Sub-pathway: UDP from UMP (UMPK route)
Step 1 of 1: UMP kinase (EC 2.7.4.22). Genes: pyrH (I8752_15585, A0A8J7LDZ8)
  UMP + ATP = UDP + ADP [RHEA:24400]

Sub-pathway: CTP from UDP
Step 2 of 2: CTP synthase (glutamine hydrolyzing) (EC 6.3.4.2). Genes: pyrG (I8752_17065, A0A8J7I6A3)
  UTP + L-glutamine + ATP + H2O = CTP + L-glutamate + ADP + phosphate + 2 H(+) [RHEA:26426]
  L-glutamine + H2O = L-glutamate + NH4(+) [RHEA:15889]
  UTP + NH4(+) + ATP = CTP + ADP + phosphate + 2 H(+) [RHEA:16597]
